Pathway: Mitophagy - animal - Asterias amurensis (Northern Pacific seastar)
KEGG pathway aamu04137
Organism: Asterias amurensis (Northern Pacific seastar) (Eukaryotes > Animals > other Deuterostomes > Echinoderms)
The steps and any description are KEGG's general ones. This genome's genes are matched to them by orthology.
Only part of this genome's gene assignments is listed here.
Class: Cellular Processes > Transport and catabolism

Mitochondria act as the energy powerhouse of the cell, and are essential for eukaryotic cells to grow and function normally. However, deleterious byproducts of oxidative phosphorylation process called reactive oxidative species (ROS) lead to mitochondrial dysfunction. If the damage is too excessive to be repaired, such mitochondria are selectively recognized and targeted for degradation by a specific mode of autophagy, termed mitophagy. The loss of the mitochondrial membrane potential can induce mitophagy, involving the kinase PINK1 and the E3 ligase Parkin. PINK1 serves as the sensor for the mitochondrial depolarization and recruits Parkin, followed by ubiquitin-dependent recruitment of mitophagy receptors. There are also several PINK1/Parkin-independent mitophagy pathways, in which a group of LIR-containing receptors are required in response to different stimuli. Mitophagy contributes to the maintenance of a healthy mitochondrial network and the prevention of programmed cell death.

## Interactions and regulation (reference wiring, genes placed by orthology)
139934866 [AMFR] activates the complex of 139951490 [RP-L40e]/139939585 [RP-S27Ae]/139942348 [UBB_C] + 139934681 [MFN1] group (139934681 [MFN1], 139938038 [MFN2], 139944471 [RHOT1], 139942143 [FKBP8], 139951322 [TOM70]) by ubiquitination.
139947855 [TRAF2] activates the complex of 139951490 [RP-L40e]/139939585 [RP-S27Ae]/139942348 [UBB_C] + 139934681 [MFN1] group by ubiquitination.
The complex of 139950856 [PINK1] + 139951621 [TOM40] + 139951322 [TOM70] + 139950082 [TOM20] activates 139941484 [SIAH1], 139941400 [ARIH1] and 139940139 [BECN].
The complex of 139950856 [PINK1] + 139951621 [TOM40] + 139951322 [TOM70] + 139950082 [TOM20] activates 139947613 [PARK2] by phosphorylation.
139941400 [ARIH1] activates the complex of 139951490 [RP-L40e]/139939585 [RP-S27Ae]/139942348 [UBB_C] + 139934681 [MFN1] group by ubiquitination.
139941484 [SIAH1] activates the complex of 139951490 [RP-L40e]/139939585 [RP-S27Ae]/139942348 [UBB_C] + 139934681 [MFN1] group by ubiquitination.
139947613 [PARK2] activates the complex of 139951490 [RP-L40e]/139939585 [RP-S27Ae]/139942348 [UBB_C] + 139934681 [MFN1] group by ubiquitination.
139947613 [PARK2] inhibits 139938038 [MFN2].
139934006 [HUWE1] activates the complex of 139951490 [RP-L40e]/139939585 [RP-S27Ae]/139942348 [UBB_C] + 139934681 [MFN1] group by ubiquitination.
139938951 [MUL1] activates the complex of 139951490 [RP-L40e]/139939585 [RP-S27Ae]/139942348 [UBB_C] + 139934681 [MFN1] group by ubiquitination.
139937725 [USP8] activates 139947613 [PARK2].
139954274 [USP15] inhibits 139934681 [MFN1] group.
139934681 [MFN1] group binds 139937140 [TAX1BP1] and 139936026 [SQSTM1].
139935435 [CSNK2A]/139948042 [CSNK2B] inhibits 139945240 [FUNDC1] by phosphorylation.
139952526 [SRC] inhibits 139945240 [FUNDC1] by phosphorylation.
139938835 [PGAM5] inhibits 139945240 [FUNDC1] by dephosphorylation.
139940528 [EIF2AK3] activates 139952600 [EIF2S1] by phosphorylation.
139952600 [EIF2S1] activates 139944059 [ATF4].
139944059 [ATF4] induces expression of 139947613 [PARK2].
139952919 [JNK] activates 139946368 [JUN] by phosphorylation.
139946044 [RELA] represses expression of 139941112 [BNIP3].
139938894 [RABGEF1] activates 139939383 [RAB5B].
The complex of 139944540 [MON1] + 139943851 [CCZ1] activates 139954513 [RAB7A].
139947613 [PARK2] indirectly activates 139954239 [MITF].

## Genes
139951490: ubiquitin-large subunit ribosomal protein L40e [K02927]
139939585: ubiquitin-small subunit ribosomal protein S27Ae [K02977]
139935435: casein kinase II subunit alpha [K03097; EC 2.7.11.1]
139948042: casein kinase II subunit beta [K03115]
139947855: TNF receptor-associated factor 2 [K03173; EC 2.3.2.27]
139952600: translation initiation factor 2 subunit 1 [K03237]
139944059: cyclic AMP-dependent transcription factor ATF-4 [K04374]
139952919: mitogen-activated protein kinase 8/9/10 (c-Jun N-terminal kinase) [K04440; EC 2.7.11.24]
139946368: transcription factor AP-1 [K04448]
139941484: E3 ubiquitin-protein ligase SIAH1 [K04506; EC 2.3.2.27]
139947613: parkin [K04556; EC 2.3.2.31]
139946044: transcription factor p65 [K04735]
139950856: PTEN induced putative kinase 1 [K05688; EC 2.7.11.1]
139952526: tyrosine-protein kinase Src [K05704; EC 2.7.10.2]
139938038: mitofusin 2 [K06030; EC 3.6.5.-]
139953688: outer membrane protein insertion porin family [K07277]
139942929: GTPase KRas [K07827]
139940119: Ras-related protein R-Ras2 [K07830]
139949126: Ras-related protein M-Ras [K07831]
139944471: mitochondrial Rho GTPase 1 [K07870; EC 3.6.5.-]
139939383: Ras-related protein Rab-5B [K07888]
139954513: Ras-related protein Rab-7A [K07897; EC 3.6.5.2]
139940139: beclin [K08334]
139942348: ubiquitin B/C [K08770]
139940528: eukaryotic translation initiation factor 2-alpha kinase 3 [K08860; EC 2.7.11.1]
139947628: forkhead box protein O3 [K09408]
139954239: microphthalmia-associated transcription factor [K09455]
139942143: FK506-binding protein 8 [K09574; EC 5.2.1.8]
139934006: E3 ubiquitin-protein ligase HUWE1 [K10592; EC 2.3.2.26]
139934866: E3 ubiquitin-protein ligase AMFR [K10636; EC 2.3.2.36]
139951621: mitochondrial import receptor subunit TOM40 [K11518]
139937725: ubiquitin carboxyl-terminal hydrolase 8 [K11839; EC 3.4.19.12]
139941400: ariadne-1 [K11968; EC 2.3.2.31]
139945861: transitional endoplasmic reticulum ATPase [K13525]
139936026: sequestosome 1 [K14381]
139941112: BCL2/adenovirus E1B 19 kDa protein-interacting protein 3 [K15464]
139938835: serine/threonine-protein phosphatase PGAM5 [K15637; EC 3.1.3.16]
139938951: E3 ubiquitin-protein ligase MUL1 [K15688; EC 2.3.2.27]
139950227: prohibitin 2 [K17081]
139951322: mitochondrial import receptor subunit TOM70 [K17768]
139950082: mitochondrial import receptor subunit TOM20 [K17770]
139937740: metaxin-2-like [K17776]
139948699: autophagy-related protein 9 [K17907]
139944777: mitochondrial fission 1 protein [K17969]
139945240: FUN14 domain-containing protein 1 [K17986]
139938894: Rab5 GDP/GTP exchange factor [K20131]
139944540: vacuolar fusion protein MON1 [K20195]
139954274: ubiquitin carboxyl-terminal hydrolase 15 [K21343; EC 3.4.19.12]
139937140: Tax1-binding protein 1 [K21347]
139934681: mitofusin-1-like [K21356; EC 3.6.5.-]
139943851: vacuolar fusion protein CCZ1, animal type [K27045]
